NAD biosynthesis in Oscillatoria nigro-viridis PCC 7112

Genome GCF_000317475.1 (Cyanobacteriota); 7 of 9 orthologous groups present.

- NadB, Aspartate oxidase (COG0029; EC 1.4.3.16): OSC7112_RS23590 (WP_015178260.1, 550 aa)
  L-aspartate + O2 = iminosuccinate + H2O2
- NadA, Quinolinate synthase (COG0379; EC 2.5.1.72): OSC7112_RS03895 (WP_015174682.1, 322 aa)
  iminosuccinate + dihydroxyacetone phosphate = quinolinate + phosphate + 2 H2O + H(+)
- NadC, Nicotinate-nucleotide pyrophosphorylase (COG0157; EC 2.4.2.19): OSC7112_RS16275 (WP_015176932.1, 294 aa)
  nicotinate beta-D-ribonucleotide + CO2 + diphosphate = quinolinate + 5-phospho-alpha-D-ribose 1-diphosphate + 2 H(+)
- PncB, Nicotinate phosphoribosyltransferase (COG1488; EC 6.3.4.21): OSC7112_RS29670 (WP_015179372.1, 478 aa)
  5-phospho-alpha-D-ribose 1-diphosphate + nicotinate + ATP + H2O = nicotinate beta-D-ribonucleotide + ADP + phosphate + diphosphate
- NadD, Nicotinate mononucleotide adenylyltransferase (COG1057; EC 2.7.7.18): OSC7112_RS24370 (WP_015178397.1, 238 aa), OSC7112_RS29665 (WP_015179371.1, 199 aa)
  nicotinate beta-D-ribonucleotide + ATP + H(+) = deamido-NAD(+) + diphosphate
- NadE, NAD+ synthase (COG0171; EC 6.3.1.5): OSC7112_RS29650 (WP_015179368.1, 578 aa)
  deamido-NAD(+) + NH4(+) + ATP = AMP + diphosphate + NAD(+) + H(+)
- PncC, Nicotinamide mononucleotide deamidase (COG1546; EC 3.5.1.42): OSC7112_RS11800 (WP_015176112.1, 418 aa)
  beta-nicotinamide D-ribonucleotide + H2O = nicotinate beta-D-ribonucleotide + NH4(+)
Not found in this genome: NadR (COG1056), NadR3 (COG3172)
